Organism: Psychrobacter luti. Proteins placed by automatic annotation (unreviewed entries).

Member: 3-hydroxyisobutyrate dehydrogenase (EC 1.1.1.31). Genes: FHS24_000525 (A0A839TDA2)
  3-hydroxy-2-methylpropanoate + NAD(+) = 2-methyl-3-oxopropanoate + NADH + H(+) [RHEA:17681]

Pathway: L-valine degradation (amino-acid degradation) in Psychrobacter luti.
